Organism: Ruminococcus champanellensis 18P13 = JCM 17042. Proteins placed by automatic annotation (unreviewed entries).

Sub-pathway: L-threonine from L-aspartate
Step 1 of 5: aspartate kinase (EC 2.7.2.4). Genes: RUM_04300 (D4LAL9)
  L-aspartate + ATP = 4-phospho-L-aspartate + ADP [RHEA:23776]
Step 3 of 5: homoserine dehydrogenase (EC 1.1.1.3). Genes: RUM_16570 (D4LDP1)
  L-homoserine + NADP(+) = L-aspartate 4-semialdehyde + NADPH + H(+) [RHEA:15761]

Pathway: L-threonine biosynthesis (amino-acid biosynthesis) in Ruminococcus champanellensis 18P13 = JCM 17042.
